# Sesquiterpenoid and triterpenoid biosynthesis - Saccharomyces eubayanus
KEGG pathway seub00909
Organism: Saccharomyces eubayanus (Eukaryotes > Fungi > Ascomycetes > Saccharomycetes)
The steps and any description are KEGG's general ones. This genome's genes are matched to them by orthology.
Class: Metabolism > Metabolism of terpenoids and polyketides

Reactions:
- trans,trans-Farnesyl diphosphate => Presqualene diphosphate. 2 trans,trans-Farnesyl diphosphate <=> Diphosphate + Presqualene diphosphate (R00702, EC 2.5.1.21). Catalysed by farnesyl-diphosphate farnesyltransferase: DI49_2593.
- Presqualene diphosphate => Squalene. Presqualene diphosphate + NADPH + H+ <=> Diphosphate + Squalene + NADP+ (R02872, EC 2.5.1.21). Catalysed by farnesyl-diphosphate farnesyltransferase: DI49_2593.
- Squalene => (S)-2,3-Epoxysqualene. Squalene + Oxygen + [Reduced NADPH---hemoprotein reductase] <=> (S)-2,3-Epoxysqualene + [Oxidized NADPH---hemoprotein reductase] + H2O (R02874, EC 1.14.14.17). Catalysed by squalene monooxygenase: DI49_2141.
